A KEGG organism pathway
Organism: Macrococcoides bohemicum (Prokaryotes > Bacteria > Bacilli > Macrococcoides)
Genes are placed on KEGG's reference pathway by orthology. The organism may not use every step.

## Genes
* HT586_03740: undecaprenyl/decaprenyl-phosphate alpha-N-acetylglucosaminyl 1-phosphate transferase [K02851; EC 2.7.8.33, 2.7.8.35]

The pathway described above: O-Antigen repeat unit biosynthesis - Macrococcoides bohemicum
KEGG pathway mboe00542
Class: Metabolism > Glycan biosynthesis and metabolism
